Phospholipid metabolism in Paenibacillus selenitireducens

Class: Lipid metabolism. Proteins placed by automatic annotation (unreviewed entries).

Member: acyl phosphate:glycerol-3-phosphate acyltransferase (EC 2.3.1.275). Genes: plsY (BVG16_03705, A0A1T2XNX7)
  an acyl phosphate + sn-glycerol 3-phosphate = a 1-acyl-sn-glycero-3-phosphate + phosphate [RHEA:34075]
Member: phosphate acyltransferase (EC 2.3.1.274). Genes: plsX (BVG16_13920, A0A1T2XCC0)
  a fatty acyl-[ACP] + phosphate = an acyl phosphate + holo-[ACP] [RHEA:42292]
